MapMan bin: Solute transport > primary active transport > ABC superfamily > ABC1 family > subfamily ABCC transporter
Species: Fragaria vesca
Database: MapMan bin assignment (PLAZA 5.0)
Identifier: 24.1.3.1.2
Parent bin: Solute transport > primary active transport > ABC superfamily > ABC1 family

Genes assigned to this bin (21):
- FvH4_7g08440
- FvH4_4g24630
- FvH4_3g09720
- FvH4_5g03781
- FvH4_2g14981
- FvH4_6g37260
- FvH4_7g30860
- FvH4_2g20350
- FvH4_6g28590
- FvH4_6g33070
- FvH4_7g30870
- FvH4_3g09710
- FvH4_5g03782
- FvH4_5g03784
- FvH4_3g44221
- FvH4_4g10780
- FvH4_3g44230
- FvH4_5g03800
- FvH4_2g25570
- FvH4_2g14980
- FvH4_3g25430
